# Nucleotide excision repair - Pandoraea pnomenusa RB38
KEGG pathway ppno03420
Organism: Pandoraea pnomenusa RB38 (Prokaryotes > Bacteria > Betaproteobacteria > Pandoraea)
Projected from a reference pathway through KEGG orthologs, so not all of it need apply to this organism.
Class: Genetic Information Processing > Replication and repair

Nucleotide excision repair (NER) is a mechanism to recognize and repair bulky DNA damage caused by compounds, environmental carcinogens, and exposure to UV-light. In humans hereditary defects in the NER pathway are linked to at least three diseases: xeroderma pigmentosum (XP), Cockayne syndrome (CS), and trichothiodystrophy (TTD). The repair of damaged DNA involves at least 30 polypeptides within two different sub-pathways of NER known as transcription-coupled repair (TCR-NER) and global genome repair (GGR-NER). TCR refers to the expedited repair of lesions located in the actively transcribed strand of genes by RNA polymerase II (RNAP II). In GGR-NER the first step of damage recognition involves XPC-hHR23B complex together with XPE complex (in prokaryotes, uvrAB complex). The following steps of GGR-NER and TCR-NER are similar.

Genes
  DA70_02540: transcription-repair coupling factor [K03723; EC 5.6.2.4]
  DA70_13370: ABC-ATPase UvrA [K03701]
  DA70_16005: excinuclease ABC subunit A [K03701]
  DA70_07340: excinuclease ABC subunit B [K03702]
  DA70_20605: excinuclease ABC subunit C [K03703]
  DA70_00635: DNA helicase II [K03657; EC 5.6.2.4]
  DA70_14670: ATP-dependent DNA helicase [K03657; EC 5.6.2.4]
  DA70_18480: hypothetical protein [K03657; EC 5.6.2.4]
  DA70_00665: DNA polymerase I [K02335; EC 2.7.7.7]
  ligA (DA70_05320): DNA ligase (NAD(+)) LigA [K01972; EC 6.5.1.2]
